Organism: Pseudomonas mangiferae. Proteins placed by automatic annotation (unreviewed entries).

Sub-pathway: L-methionine from S-methyl-5-thio-alpha-D-ribose 1-phosphate
Step 1 of 6: S-methyl-5-thioribose-1-phosphate isomerase (EC 5.3.1.23). Genes: mtnA (FM069_05180, A0A553H243)
  5-(methylsulfanyl)-alpha-D-ribose 1-phosphate = 5-(methylsulfanyl)-D-ribulose 1-phosphate [RHEA:19989]
  5-deoxy-alpha-D-ribose 1-phosphate = 5-deoxy-D-ribulose 1-phosphate [RHEA:61296]
Step 2 of 6: methylthioribulose 1-phosphate dehydratase (EC 4.2.1.109). Genes: mtnB (FM069_05750, A0A553H2F9)
  5-(methylsulfanyl)-D-ribulose 1-phosphate = 5-methylsulfanyl-2,3-dioxopentyl phosphate + H2O [RHEA:15549]
Step 3 of 6: acireductone synthase (EC 3.1.3.77). Genes: mtnC (FM069_05740, A0A553H2G4)
  5-methylsulfanyl-2,3-dioxopentyl phosphate + H2O = 1,2-dihydroxy-5-(methylsulfanyl)pent-1-en-3-one + phosphate [RHEA:21700]
Step 5 of 6: acireductone dioxygenase (Ni(2+)-requiring) (EC 1.13.11.53); acireductone dioxygenase (Fe(2+)-requiring) (EC 1.13.11.54). Genes: mtnD (FM069_05745, A0A553H2I1)
  1,2-dihydroxy-5-(methylsulfanyl)pent-1-en-3-one + O2 = 3-(methylsulfanyl)propanoate + CO + formate + 2 H(+) [RHEA:14161]
  1,2-dihydroxy-5-(methylsulfanyl)pent-1-en-3-one + O2 = 4-methylsulfanyl-2-oxobutanoate + formate + 2 H(+) [RHEA:24504]

Pathway: L-methionine biosynthesis via salvage pathway (amino-acid biosynthesis) in Pseudomonas mangiferae.
